1-deoxy-D-xylulose 5-phosphate biosynthesis in Eimeria acervulina

Class: Metabolic intermediate biosynthesis. Proteins placed by automatic annotation (unreviewed entries).

Other members. Genes: EAH_00062980 (U6GQ83)
